acetyl-CoA biosynthesis III (from citrate)

Organism: Dianthus caryophyllus
Source: CarnationCyc enzyme list, placed on PMN pathways by enzyme name (computationally predicted pathway/genome database)

Reaction steps:
1. citrate + coenzyme A + ATP => oxaloacetate + acetyl-CoA + phosphate + ADP (EC 2.3.3.8; ATP-CITRATE-PRO-S--LYASE-RXN)
   enzyme: ATP-citrate synthase, encoded by DCA51869, DCA7797, DCA11169, DCA32202, DCA48084, DCA42445, DCA15851

Genes (7): DCA51869, DCA7797, DCA11169, DCA32202, DCA48084, DCA42445, DCA15851

Identifier: PWY-5172
Pathway class: Acetyl-CoA Biosynthesis
Part of: superpathway of acetyl-CoA biosynthesis
Evidence in the reference record: computational

Summary (from the reference record of this pathway):
Acetyl-CoA is a central metabolite that plays important roles in many aspects of metabolism. In plants, like in animals, mitochondrial acetyl-CoA feeds into the TCA cycle for the generation of energy and reducing power. In the plastid, acetyl-CoA serves as a substrate for de novo fatty acid biosynthesis. In the plant cell cytosol, acetyl-CoA, its derivative malonyl-CoA to be precise, is a precursor for the synthesis of very long chain fatty acids and many secondary metabolites including flavonoids and terpenoids. The distinct pools of acetyl-CoA are generated via different biosynthetic routes in plants. The mitochondrial and plastid acetyl-CoA pools are derived from pyruvate by pyruvate dehydrogenase complex (see pathway pyruvate decarboxylation to acetyl CoA), whereas, the cytosolic pool is derived from citrate and ATP, catalyzed by ATP-citrate lyase. Besides plants, the pathway for acetyl-CoA biosynthesis from cirate, illustrated here, also occurs in vertebrates. In vertebrates, de novo fatty acid biosynthesis and cholesterol genesis are cytosolic processes. The acetyl-CoA synthesized from citrate in the cytosol feeds into these processes.
